Pentose phosphate pathway in Lachnoanaerobaculum umeaense DSM 23576

Genome GCF_003589745.1 (Clostridia); 5 of 8 orthologous groups present.

- Pgl, 6-phosphogluconolactonase (COG0363; EC 3.1.1.31): D4A81_RS07305 (WP_111524524.1, 241 aa)
  6-phospho-D-glucono-1,5-lactone + H2O = 6-phospho-D-gluconate + H(+)
- Rpe, Ribulose-5-phosphate 3-epimerase (COG0036; EC 5.1.3.1): D4A81_RS03855 (WP_111525639.1, 219 aa)
  D-ribulose 5-phosphate = D-xylulose 5-phosphate
- RpiB, Ribose 5-phosphate isomerase B (COG0698; EC 5.3.1.6): D4A81_RS02020 (WP_111526013.1, 149 aa)
  aldehydo-D-ribose 5-phosphate = D-ribulose 5-phosphate
- TktA, Transketolase (COG0021; EC 2.2.1.1): D4A81_RS07695 (WP_111524685.1, 663 aa)
  D-sedoheptulose 7-phosphate + D-glyceraldehyde 3-phosphate = aldehydo-D-ribose 5-phosphate + D-xylulose 5-phosphate
- TalB, Transaldolase (COG0176; EC 2.2.1.2): D4A81_RS07705 (WP_111524686.1, 216 aa)
  D-sedoheptulose 7-phosphate + D-glyceraldehyde 3-phosphate = D-erythrose 4-phosphate + beta-D-fructose 6-phosphate
Not found in this genome: Zwf (COG0364), Gnd (COG0362), RpiA (COG0120)
